Cellular respiration > oxidative phosphorylation > cytochrome c reductase complex > peptidase component MPP heterodimer > subunit alpha
Avicennia marina, MapMan bin assignment (PLAZA 5.0)

Identifier: 2.4.3.3.1
Parent bin: Cellular respiration > oxidative phosphorylation > cytochrome c reductase complex > peptidase component MPP heterodimer

Genes assigned to this bin (2):
- MSTRG.6029
- MSTRG.19543
